MapMan bin: Chromatin organisation > post-translational histone modification > histone lysine methylation > COMPASS histone trimethylation complex
Species: Musa acuminata
Database: MapMan bin assignment (PLAZA 5.0)
Identifier: 12.3.3.1
Parent bin: Chromatin organisation > post-translational histone modification > histone lysine methylation
Child terms with annotated genes: Chromatin organisation > post-translational histone modification > histone lysine methylation > COMPASS histone trimethylation complex > component ASH2 (1); Chromatin organisation > post-translational histone modification > histone lysine methylation > COMPASS histone trimethylation complex > component RBL (1); Chromatin organisation > post-translational histone modification > histone lysine methylation > COMPASS histone trimethylation complex > component WDR5 (3); Chromatin organisation > post-translational histone modification > histone lysine methylation > COMPASS histone trimethylation complex > auxiliary component S2Lb (1)

Chromatin organisation > post-translational histone modification > histone lysine methylation > COMPASS histone trimethylation complex > component ASH2 (1):
Ma08_g08280

Chromatin organisation > post-translational histone modification > histone lysine methylation > COMPASS histone trimethylation complex > component RBL (1):
Ma03_g31410

Chromatin organisation > post-translational histone modification > histone lysine methylation > COMPASS histone trimethylation complex > component WDR5 (3):
Ma04_g10720, Ma07_g01860, Ma02_g10470

Chromatin organisation > post-translational histone modification > histone lysine methylation > COMPASS histone trimethylation complex > auxiliary component S2Lb (1):
Ma05_g03760
